AGORA2 Hafnia alvei ERR2221402: CoA synthesis
Organism: Hafnia alvei ERR2221402
11 reactions and 10 genes.
Reactions are grouped by the subsystem they have in other AGORA2 strains.

reaction | equation | compartment | EC | gene rule | PMID
3-methyl-2-oxobutanoate hydroxymethyltransferase | 3-methyl-2-oxobutanoate + H2O + 5,10-Methylenetetrahydrofolate -> 2-Dehydropantoate + 5,6,7,8-Tetrahydrofolate | cytoplasm | 2.1.2.11 | ERR2221402.contigs.RAST.CDS.824 | -
2 dehydropantoate 2 reductase | 2-Dehydropantoate + H+ + NADPH <-> NADP+ + (R)-Pantoate | cytoplasm | 1.1.1.169 | ERR2221402.contigs.RAST.CDS.543 or ERR2221402.contigs.RAST.CDS.3204 | -
pantothenate synthase | beta-alanine + ATP + (R)-Pantoate -> AMP + H+ + (R)-Pantothenate + Diphosphate | cytoplasm | 6.3.2.1 | ERR2221402.contigs.RAST.CDS.825 | -
Pantothenate Kinase | ATP + (R)-Pantothenate -> D-4-Phosphopantothenate + ADP + H+ | cytoplasm | 2.7.1.33 | ERR2221402.contigs.RAST.CDS.119 | -
Phosphopantothenate-Cysteine Ligase | D-4-Phosphopantothenate + ATP + L-cysteine -> N-((R)-4-Phosphopantothenoyl)-L-cysteine + AMP + H+ + Diphosphate | cytoplasm | 6.3.2.-, 6.3.2.5 | ERR2221402.contigs.RAST.CDS.629 | -
Phosphopantothenoylcysteine Decarboxylase | N-((R)-4-Phosphopantothenoyl)-L-cysteine + H+ -> CO2 + Pantetheine 4-phosphate | cytoplasm | 4.1.1.36 | ERR2221402.contigs.RAST.CDS.629 and ERR2221402.contigs.RAST.CDS.629 | -
Phosphopantetheine Adenylyltransferase (Ec 2.7.7.3) | ATP + H+ + Pantetheine 4-phosphate -> Dephospho-CoA + Diphosphate | cytoplasm | - | ERR2221402.contigs.RAST.CDS.624 | -
Dephospho Coenzyme A Kinase | ATP + Dephospho-CoA -> ADP + CoA + H+ | cytoplasm | 2.7.1.24 | ERR2221402.contigs.RAST.CDS.851 | -
(R)-4-Phosphopantothenate:L-Cysteine Ligase Ec:6.3.2.5 | D-4-Phosphopantothenate + CTP + L-cysteine -> N-((R)-4-Phosphopantothenoyl)-L-cysteine + CMP + H+ + Diphosphate | cytoplasm | 6.3.2.5 | ERR2221402.contigs.RAST.CDS.629 | -
acyl-carrier protein synthase | apoprotein + CoA -> acyl carrier protein + H+ + adenosine 3,5-bismonophosphate(4-) | cytoplasm | 2.7.8.7 | ERR2221402.contigs.RAST.CDS.3441 | -
[acyl-carrier-protein] phosphodiesterase | acyl carrier protein + H2O -> apoprotein + H+ + Pantetheine 4-phosphate | cytoplasm | 3.1.4.14 | ERR2221402.contigs.RAST.CDS.3182 | -

Genes: ERR2221402.contigs.RAST.CDS.3441, ERR2221402.contigs.RAST.CDS.3182, ERR2221402.contigs.RAST.CDS.851, ERR2221402.contigs.RAST.CDS.543, ERR2221402.contigs.RAST.CDS.3204, ERR2221402.contigs.RAST.CDS.824, ERR2221402.contigs.RAST.CDS.825, ERR2221402.contigs.RAST.CDS.119, ERR2221402.contigs.RAST.CDS.629, ERR2221402.contigs.RAST.CDS.624